Aromatic Compounds Degradation, B Ketoadipate pathway in Sedimenticola selenatireducens DSM 17993
Subsystem of EMBL GEMs Sedimenticola selenatireducens DSM 17993, a genome-scale metabolic model of Sedimenticola selenatireducens DSM 17993. It holds 6 reactions and 2 genes.
The model file names no subsystems; reactions are grouped by the subsystem or pathway that their identifiers have in BiGG, VMH, KEGG or MetaCyc, so a group may be only a fragment of its pathway.

1. 4 hydroxybenzoate NADPHoxygen oxidoreductase  3 hydroxylating, EC 1.14.13.33
   4-Hydroxybenzoate + H+ + NADPH + O2 → H2O + NADP+ + 3,4-Dihydroxybenzoate  (cytosol)
   Genes: WP_029131672.1

2. Protocatechuate 3 4 dioxygenase, EC 1.13.11.3
   O2 + 3,4-Dihydroxybenzoate → 2 H+ + Cis,cis-Butadiene-1,2,4-tricarboxylate  (cytosol)

3. MUCCY kt, EC 5.5.1.2
   H+ + Cis,cis-Butadiene-1,2,4-tricarboxylate → 4-Carboxymuconolactone  (cytosol)

4. 4CMLCL kt, EC 4.1.1.44
   H+ + 4-Carboxymuconolactone → CO2 + 5-Oxo-4,5-dihydrofuran-2-acetate  (cytosol)

5. 3-oxoadipate enol-lactone hydrolase, EC 3.1.1.24
   H2O + 5-Oxo-4,5-dihydrofuran-2-acetate → H+ + 3-Oxoadipate  (cytosol)
   Genes: WP_029133121.1

6. 3-oxoadipate CoA-transferase, EC 2.8.3.6
   Succinyl-CoA + 3-Oxoadipate → 3-Oxoadipyl-CoA + Succinate  (cytosol)